UMP biosynthesis via de novo pathway in Novosphingobium pentaromativorans US6-1

Class: Pyrimidine metabolism. Proteins placed by automatic annotation (unreviewed entries).

Sub-pathway: (S)-dihydroorotate from bicarbonate
Step 1 of 3: carbamoyl-phosphate synthase (glutamine-hydrolyzing) (EC 6.3.5.5); glutaminase (EC 3.5.1.2). Genes: carA (NSU_0035, G6E6R4)
  hydrogencarbonate + L-glutamine + 2 ATP + H2O = carbamoyl phosphate + L-glutamate + 2 ADP + phosphate + 2 H(+) [RHEA:18633]
  L-glutamine + H2O = L-glutamate + NH4(+) [RHEA:15889]
Step 1 of 3: carbamoyl-phosphate synthase (glutamine-hydrolyzing) (EC 6.3.5.5); carbamoyl-phosphate synthase (ammonia) (EC 6.3.4.16). Genes: carB (NSU_0033, G6E6R2)
  hydrogencarbonate + L-glutamine + 2 ATP + H2O = carbamoyl phosphate + L-glutamate + 2 ADP + phosphate + 2 H(+) [RHEA:18633]
  hydrogencarbonate + NH4(+) + 2 ATP = carbamoyl phosphate + 2 ADP + phosphate + 2 H(+) [RHEA:18029]
Step 2 of 3: aspartate carbamoyltransferase (EC 2.1.3.2). Genes: pyrB (NSU_0709, G6E8N8)
  carbamoyl phosphate + L-aspartate = N-carbamoyl-L-aspartate + phosphate + H(+) [RHEA:20013]

Sub-pathway: orotate from (S)-dihydroorotate (quinone route)
Step 1 of 1: dihydroorotate dehydrogenase (quinone) (EC 1.3.5.2). Genes: pyrD (NSU_1634, G6EBB3)
  (S)-dihydroorotate + a quinone = orotate + a quinol [RHEA:30187]

Sub-pathway: UMP from orotate
Step 1 of 2: orotate phosphoribosyltransferase (EC 2.4.2.10). Genes: pyrE (NSU_2124, G6ECQ3)
  orotidine 5'-phosphate + diphosphate = orotate + 5-phospho-alpha-D-ribose 1-diphosphate [RHEA:10380]
Step 2 of 2: orotidine-5'-phosphate decarboxylase (EC 4.1.1.23). Genes: pyrF (NSU_3902, G6EHT1)
  orotidine 5'-phosphate + H(+) = UMP + CO2 [RHEA:11596]

Not placed at a step:
Other members. Genes: NSU_2622 (G6EE50)
